L-threonine biosynthesis in Sulfuriferula plumbiphila

Class: Amino-acid biosynthesis. Proteins placed by automatic annotation (unreviewed entries).

Sub-pathway: L-threonine from L-aspartate
Step 1 of 5: aspartate kinase (EC 2.7.2.4). Genes: TPL01_11100 (A0A512L695)
  L-aspartate + ATP = 4-phospho-L-aspartate + ADP [RHEA:23776]
Step 2 of 5: aspartate-semialdehyde dehydrogenase (EC 1.2.1.11). Genes: asd (TPL01_11770, A0A512L6E1)
  L-aspartate 4-semialdehyde + phosphate + NADP(+) = 4-phospho-L-aspartate + NADPH + H(+) [RHEA:24284]
Step 4 of 5: homoserine kinase (EC 2.7.1.39). Genes: thrB (TPL01_24990, A0A512LB47)
  L-homoserine + ATP = O-phospho-L-homoserine + ADP + H(+) [RHEA:13985]

Not placed at a step:
Other members. Genes: hom (TPL01_20610, A0A512L8Y3)
